One subsystem of EMBL GEMs Tessaracoccus lapidicaptus IPBSL 7, a genome-scale metabolic model of Tessaracoccus lapidicaptus IPBSL 7: 3 reactions and 2 genes.
The model file names no subsystems; reactions are grouped by the subsystem or pathway that their identifiers have in BiGG, VMH, KEGG or MetaCyc, so a group may be only a fragment of its pathway.

1. D Fructose 1 phosphate D glyceraldehyde 3 phosphate lyase, EC 4.1.2.13
   D-Fructose 1-phosphate ⇌ Dihydroxyacetone phosphate + D-Glyceraldehyde  (cytosol)
   Genes: WP_068751143.1

2. L-rhamnose transport via proton symport
   H+ [extracellular space] + L-Rhamnose [extracellular space] → H+ [cytosol] + L-Rhamnose [cytosol]

3. D sorbitol dehydrogenase  D fructose producing, EC 1.1.1.15
   NAD+ + D-Sorbitol → D-Fructose + H+ + NADH  (cytosol)
   Genes: WP_068750249.1

Subsystem: Fructose and mannose metabolism